# Cationic antimicrobial peptide (CAMP) resistance - Methylophaga marina
KEGG pathway mmaf01503
Organism: Methylophaga marina (Prokaryotes > Bacteria > other Gammaproteobacteria > Methylophaga)
Genes are placed on KEGG's reference pathway by orthology. The organism may not use every step.
Class: Human Diseases > Drug resistance: antimicrobial

Interactions and regulation (reference wiring, genes placed by orthology)
  Key: -> activation, -| inhibition, => induced expression, =| repressed expression, --- binding, -+- dissociation, ..> indirect effect, -/- lost interaction, ... state change.
  C18G peptide -> phoQ
  phoQ -> phoP
  acrA_1 group (acrA_1, acrA_2, GCM100_15090 [acrA], GCM100_22230 [acrA]) --- GCM100_15080 [acrB]/GCM100_17250 [acrB]/GCM100_22240 [acrB]
  the complex of acrA_1 group + GCM100_15080 [acrB]/GCM100_17250 [acrB]/GCM100_22240 [acrB] --- GCM100_21280 [tolC]
  lpxA -> KDO2-lipid A

Genes
  phoQ (GCM100_29550): two-component sensor histidine kinase [K07637; EC 2.7.13.3]
  phoP (GCM100_29560): DNA-binding response regulator [K07660]
  GCM100_29090: phosphoethanolamine transferase [K03760; EC 2.7.8.43]
  amiB (GCM100_19060): N-acetylmuramoyl-L-alanine amidase [K01448; EC 3.5.1.28]
  GCM100_06010: hypothetical protein [K19236]
  mucD (GCM100_05870): serine protease MucD [K04771; EC 3.4.21.107]
  degQ (GCM100_15920): serine endoprotease DegQ [K04771; EC 3.4.21.107]
  dsbA (GCM100_20010): thiol:disulfide interchange protein DsbA [K03673; EC 1.8.4.15]
  acrA_1 (GCM100_13410): MexE family multidrug efflux RND transporter periplasmic adaptor subunit [K03585]
  GCM100_15090: hypothetical protein [K03585]
  acrA_2 (GCM100_17260): hemolysin D [K03585]
  GCM100_22230: multidrug transporter AcrA [K03585]
  GCM100_15080: acriflavine resistance protein B [K18138]
  GCM100_17250: multidrug efflux RND transporter permease subunit [K18138]
  GCM100_22240: multidrug transporter AcrB [K18138]
  GCM100_21280: hypothetical protein [K12340]
  lpxA (GCM100_08110): acyl-[acyl-carrier-protein]--UDP-N-acetylglucosamine O-acyltransferase [K00677; EC 2.3.1.129]
